# Cationic antimicrobial peptide (CAMP) resistance - Christiangramia forsetii
KEGG pathway gfo01503
Organism: Christiangramia forsetii (Prokaryotes > Bacteria > Bacteroidota > Christiangramia)
Projected from a reference pathway through KEGG orthologs, so not all of it need apply to this organism.
Class: Human Diseases > Drug resistance: antimicrobial

Cationic antimicrobial peptides (CAMPs) play an important role in host defense against microbial infection and are key components of the innate immune response. These are found among all classes of life ranging from prokaryotes to humans. In addition to the natural peptides, thousands of synthetic variants have been produced. CAMPs weaken the integrity of the bacterial inner and outer membranes and subsequently kill bacterial cells. On the other hand, bacteria have developed a number of mechanisms against CAMPs. These resistance mechanisms include decreased affinity to CAMPs by substitution of anionic cell surface constituents with cationic molecules; biosynthesis and crosslinking of cell envelope components; external trapping mechanisms that bind or neutralize the CAMPs by direct secretion of proteins, or the release of CAMPs binding molecules from the host cell surface; membrane efflux pumps; and production of peptidases.

Interactions and regulation (reference wiring, genes placed by orthology)
- GFO_0050 [acrA]/GFO_3397 [acrA] binds GFO_0049 [acrB]/GFO_3396 [acrB].
- The complex of GFO_0050 [acrA]/GFO_3397 [acrA] + GFO_0049 [acrB]/GFO_3396 [acrB] binds tolC group (tolC, GFO_0051 [tolC], GFO_0200 [tolC], GFO_3007 [tolC], GFO_3086 [tolC]).
- lpxA activates KDO2-lipid A.

Genes
- GFO_1368: N-acetylmuramoyl-L-alanine amidase [K01448; EC 3.5.1.28]
- GFO_1639: N-acetylmuramoyl-L-alanine amidase [K01448; EC 3.5.1.28]
- GFO_1007: cyclophilin-type peptidyl-prolyl cis-trans isomerase [K03767; EC 5.2.1.8]
- GFO_2538: cyclophilin/FKBP-type peptidyl-prolyl cis-trans isomerase [K03767; EC 5.2.1.8]
- GFO_0050: HlyD family secretion protein [K03585]
- GFO_3397: HlyD family secretion protein [K03585]
- GFO_0049: AcrB/AcrD/AcrF family membrane transport protein [K18138]
- GFO_3396: AcrB/AcrD/AcrF family membrane transport protein [K18138]
- GFO_0051: outer membrane efflux protein [K12340]
- GFO_0200: HlyD family secretion protein [K12340]
- tolC (GFO_0708): outer membrane efflux protein [K12340]
- GFO_3007: outer membrane efflux protein [K12340]
- GFO_3086: outer membrane efflux protein [K12340]
- lpxA (GFO_1774): acyl-[acyl-carrier-protein]--UDP-N-acetylglucosamine O-acyltransferase [K00677; EC 2.3.1.129]
